Organism: Davidia involucrata
Source: MapMan bin assignment (PLAZA 5.0)

Genes assigned to this bin (1):
- Dinv13692

MapMan bin: RNA processing > pre-mRNA splicing > U2-type-intron-specific major spliceosome > U2 small nuclear ribonucleoprotein particle (snRNP) > protein factor (U2A)
Identifier: 16.2.1.2.1
Parent bin: RNA processing > pre-mRNA splicing > U2-type-intron-specific major spliceosome > U2 small nuclear ribonucleoprotein particle (snRNP)
